Tetrahydrofolate biosynthesis in Nonomuraea muscovyensis

Class: Cofactor biosynthesis. Proteins placed by automatic annotation (unreviewed entries).

Sub-pathway: 2-amino-4-hydroxy-6-hydroxymethyl-7,8-dihydropteridine diphosphate from 7,8-dihydroneopterin triphosphate
Step 3 of 4: dihydroneopterin aldolase (EC 4.1.2.25). Genes: FHU36_002256 (A0A7X0BZE6)
  7,8-dihydroneopterin = 6-hydroxymethyl-7,8-dihydropterin + glycolaldehyde [RHEA:10540]
Step 4 of 4: 2-amino-4-hydroxy-6-hydroxymethyldihydropteridine diphosphokinase (EC 2.7.6.3). Genes: FHU36_002255 (A0A7X0C275)
  6-hydroxymethyl-7,8-dihydropterin + ATP = (7,8-dihydropterin-6-yl)methyl diphosphate + AMP + H(+) [RHEA:11412]

Sub-pathway: 7,8-dihydrofolate from 2-amino-4-hydroxy-6-hydroxymethyl-7,8-dihydropteridine diphosphate and 4-aminobenzoate
Step 1 of 2: dihydropteroate synthase (EC 2.5.1.15). Genes: FHU36_002258 (A0A7X0C302)
  (7,8-dihydropterin-6-yl)methyl diphosphate + 4-aminobenzoate = 7,8-dihydropteroate + diphosphate [RHEA:19949]

Not placed at a step:
Other members. Genes: FHU36_002098 (A0A7X0EXP4)
